Organism: Musa acuminata
Source: BananaCyc enzyme list, placed on PMN pathways by enzyme name (computationally predicted pathway/genome database)

Reactions in order:
1. a [biotin carboxyl-carrier protein]-L-lysine + biotin + ATP => diphosphate + AMP + a [biotin carboxyl-carrier protein]-N6-biotinyl-L-lysine + H+ (EC 6.3.4.15)
   enzyme: biotin-[acetyl-CoA-carboxylase] ligase, encoded by MA08_G33650
2. 2 [biotin carboxyl-carrier protein]-N6-biotinyl-L-lysine => a [biotin carboxyl-carrier-protein dimer]-N6-biotinyl-L-lysine (spontaneous)
3. a [biotin carboxyl-carrier-protein dimer]-N6-biotinyl-L-lysine + hydrogen carbonate + ATP => phosphate + a [carboxyl-carrier protein dimer]-N6-carboxybiotinyl-L-lysine + ADP + H+ (EC 6.3.4.14)
   enzyme: biotin carboxylase, encoded by MA10_G18980, MA06_G11960, MA04_G09570, MA08_G25460
   follows step 4
4. acetyl-CoA + a [carboxyl-carrier protein dimer]-N6-carboxybiotinyl-L-lysine => malonyl-CoA + a [biotin carboxyl-carrier-protein dimer]-N6-biotinyl-L-lysine (EC 2.1.3.15)
   no enzyme is linked to this step in the database

Genes (5): MA08_G33650, MA10_G18980, MA06_G11960, MA04_G09570, MA08_G25460

This is the pathway biotin-carboxyl carrier protein assembly

Identifier: PWY0-1264
Synonyms: BCCP assembly; [biotin-carboxyl carrier protein]
Pathway class: Generation of Precursor Metabolites and Energy
Linked pathways: acetyl-CoA -> pyruvate decarboxylation to acetyl CoA; malonyl-CoA -> fatty acid biosynthesis initiation I
Evidence in the reference record: experimental

Summary (from the reference record of this pathway):
General Background Biotin-dependent carboxylases constitute a group of enzymes with many common features in structure and mechanism. These enzymes have been identified in prokaryotic and eukaryotic organisms. Some members of this family include acetyl-CoA carboxylase, propionyl-CoA carboxylase, pyruvate decarboxylase and the Propionibacterium freudenreichii transcarboxylase [PMID 8366018]. These enzymes are involved in various metabolic reactions such as lipogenesis, gluconeogenesis, and amino acid metabolism. Another group of bioin-dependent enzymes are the decarboxylases mediating sodium transport [PMID 2896195] (for an example, see biotin-dependent malonate decarboxylase from Malonomonas rubra). The different biotin-dependent enzymes have different architectures in different organisms. For example, eukaryotic acetyl-CoA carboxylases contain three functional modules in one large polypeptide (biotin carboxylase/biotin-carboxyl-carrier protein/carboxyltransferase), eukaryotic propionyl-CoA-carboxylases and bifunctional acetyl/propionyl-CoA carboxylases of Mycobacteria are composed of a coupled biotin carboxylase/biotin-carboxyl-carrier protein polypeptide and separate carboxyltransferase proteins, while all the subunits of Escherichia coli acetyl-CoA carboxylase exist as single proteins [PMID 8102604, 7909542, 8772169]. About This Pathway The enzyme acetyl-CoA carboxylase is one of the key enzymes in the biosynthesis of fatty acids (see superpathway of fatty acid biosynthesis initiation (E. coli)). The Escherichia coli K-12 enzyme complex is composed of two catalytic units and one carrier protein, encoded by four different genes. The catalytic units are biotin carboxylase (BC), a homodimer encoded by the accC gene, and acetyl-CoA carboxylase (ACCT), an α2β2 tetramer, encoded by the accA and accD genes. The carrier protein is the biotin carboxyl carrier protein (BCCP), a homodimer encoded by the accB gene. The BCCP monomer is biotinylated by the enzyme biotin-[acetyl-CoA-carboxylase] ligase. Following dimerization of the biotinylated monomers, biotin carboxylase (BC) catalyzes the addition of CO2 to the carrier protein dimer, forming a carboxylated-biotinylated [BCCP dimer] (carboxy-BCCP). a carboxylated-biotinylated [BCCP dimer] in turn is the substrate for ACCT, which transfers the carboxy group to acetyl-CoA, resulting in the formation of malonyl-CoA and the regeneration of biotin carboxyl carrier protein (dimer). Both biotinylation and carboxylation of the carrier protein require ATP, while the last step, transfer of the carboxy group to acetyl-CoA, does not [PMID 15749055]. The pathway has been summarized by the EC reaction 6.4.1.2, as follows: ATP + acetyl-CoA + hydrogencarbonate → malonyl-CoA + ADP + phosphate + H+
